Organism: Apostasia shenzhenica. Proteins placed by automatic annotation (unreviewed entries).

Sub-pathway: CO(2) and NH(3) from urea (urease route)
Step 1 of 1: urease (EC 3.5.1.5). Genes: AXF42_Ash000330 (A0A2I0AG79)
  urea + 2 H2O + H(+) = hydrogencarbonate + 2 NH4(+) [RHEA:20557]

Pathway: urea degradation (nitrogen metabolism) in Apostasia shenzhenica.
